# DNA damage response > nucleotide excision repair (NER) > transcription-coupled nucleotide excision repair (TC-NER) > deubiquitinase (UBP12-13)

Organism: Calamus simplicifolius
Source: MapMan bin assignment (PLAZA 5.0)

Genes assigned to this bin (4):
CALSI_Maker00000190, CALSI_Maker00009273, CALSI_Maker00029450, CALSI_Maker00034289

Identifier: 14.6.2.3
Parent bin: DNA damage response > nucleotide excision repair (NER) > transcription-coupled nucleotide excision repair (TC-NER)
